Lipopolysaccharide biosynthesis - Alistipes shahii
KEGG pathway ash00540
Organism: Alistipes shahii (Prokaryotes > Bacteria > Bacteroidota > Alistipes)
Genes are placed on KEGG's reference pathway by orthology. The organism may not use every step.
Class: Metabolism > Glycan biosynthesis and metabolism

KDO2-lipid A biosynthesis, Raetz pathway, LpxL-LpxM type (module M00060, partly present)
1. UDP-N-acetyl-alpha-D-glucosamine => UDP-3-O-(3-hydroxytetradecanoyl)-N-acetylglucosamine. (3R)-3-Hydroxytetradecanoyl-[acyl-carrier protein] + UDP-N-acetyl-alpha-D-glucosamine <=> Acyl-carrier protein + UDP-3-O-(3-hydroxytetradecanoyl)-N-acetylglucosamine (R04567, EC 2.3.1.129). Catalysed by UDP-N-acetylglucosamine acyltransferase: AL1_00750.
2. UDP-3-O-(3-hydroxytetradecanoyl)-N-acetylglucosamine => UDP-3-O-(3-hydroxytetradecanoyl)-D-glucosamine. UDP-3-O-(3-hydroxytetradecanoyl)-N-acetylglucosamine + H2O <=> UDP-3-O-(3-hydroxytetradecanoyl)-D-glucosamine + Acetate (R04587, EC 3.5.1.108). Catalysed by UDP-3-O-[3-hydroxymyristoyl] N-acetylglucosamine deacetylase / 3-hydroxyacyl-[acyl-carrier-protein] dehydratase: AL1_00760.
3. UDP-3-O-(3-hydroxytetradecanoyl)-D-glucosamine => UDP-2,3-bis(3-hydroxytetradecanoyl)glucosamine. UDP-3-O-(3-hydroxytetradecanoyl)-D-glucosamine + (3R)-3-Hydroxytetradecanoyl-[acyl-carrier protein] <=> UDP-2,3-bis(3-hydroxytetradecanoyl)glucosamine + Acyl-carrier protein (R04550, EC 2.3.1.191). Catalysed by UDP-3-O-[3-hydroxymyristoyl] glucosamine N-acyltransferase: AL1_25050.
4. UDP-2,3-bis(3-hydroxytetradecanoyl)glucosamine => Lipid X. UDP-2,3-bis(3-hydroxytetradecanoyl)glucosamine + H2O <=> UMP + Lipid X (R04549, EC 3.6.1.54). Catalysed by UDP-2,3-diacylglucosamine hydrolase: AL1_26690.
5. UDP-2,3-bis(3-hydroxytetradecanoyl)glucosamine + Lipid X => Lipid A disaccharide. Reaction R04606. No gene is listed for this step.
6. Lipid A disaccharide => 2,3,2'3'-Tetrakis(3-hydroxytetradecanoyl)-D-glucosaminyl-1,6-beta-D-glucosamine 1,4'-bisphosphate. ATP + Lipid A disaccharide <=> ADP + 2,3,2'3'-Tetrakis(3-hydroxytetradecanoyl)-D-glucosaminyl-1,6-beta-D-glucosamine 1,4'-bisphosphate (R04657, EC 2.7.1.130). Catalysed by tetraacyldisaccharide 4'-kinase: AL1_21080.
7. 2,3,2'3'-Tetrakis(3-hydroxytetradecanoyl)-D-glucosaminyl-1,6-beta-D-glucosamine 1,4'-bisphosphate => 3-Deoxy-D-manno-octulosonyl-lipid IV(A). 2,3,2'3'-Tetrakis(3-hydroxytetradecanoyl)-D-glucosaminyl-1,6-beta-D-glucosamine 1,4'-bisphosphate + CMP-3-deoxy-D-manno-octulosonate <=> 3-Deoxy-D-manno-octulosonyl-lipid IV(A) + CMP (R04658, EC 2.4.99.12). Catalysed by 3-deoxy-D-manno-octulosonic-acid transferase: AL1_13050.
8. 3-Deoxy-D-manno-octulosonyl-lipid IV(A) => KDO2-lipid IVA. 3-Deoxy-D-manno-octulosonyl-lipid IV(A) + CMP-3-deoxy-D-manno-octulosonate <=> KDO2-lipid IVA + CMP (R05074, EC 2.4.99.13). Catalysed by 3-deoxy-D-manno-octulosonic-acid transferase: AL1_13050.
9. KDO2-lipid IVA => Lauroyl-KDO2-lipid IV(A). Dodecanoyl-[acyl-carrier protein] + KDO2-lipid IVA <=> Lauroyl-KDO2-lipid IV(A) + Acyl-carrier protein (R05146, EC 2.3.1.241). Catalysed by Kdo2-lipid IVA lauroyltransferase/acyltransferase: AL1_11510.
10. Lauroyl-KDO2-lipid IV(A) => KDO2-lipid A. Reaction R05075. No gene is listed for this step.

Further reactions
- 1-Dephospho-KDO2-lipid A => 1-PEtN-KDO2-lipid A. Phosphatidylethanolamine + 1-Dephospho-KDO2-lipid A <=> Diacylglycerol + 1-PEtN-KDO2-lipid A (R12202, EC 2.7.8.43). Catalysed by lipid A ethanolaminephosphotransferase: AL1_05950.
- KDO2-lipid A => KDO2-lipid A 1-(2-aminoethyl diphosphate). Phosphatidylethanolamine + KDO2-lipid A <=> Diacylglycerol + KDO2-lipid A 1-(2-aminoethyl diphosphate) (R11555, EC 2.7.8.43). Catalysed by lipid A ethanolaminephosphotransferase: AL1_05950.
- KDO2-lipid A 1-(2-aminoethyl diphosphate) => KDO2-lipid A 1,4'-bis(2-aminoethyl diphosphate). Phosphatidylethanolamine + KDO2-lipid A 1-(2-aminoethyl diphosphate) <=> Diacylglycerol + KDO2-lipid A 1,4'-bis(2-aminoethyl diphosphate) (R11557, EC 2.7.8.43). Catalysed by lipid A ethanolaminephosphotransferase: AL1_05950.
- Octadecanoyl-[acyl-carrier protein] + H. pylori KDO2-lipid IVA <=> Stearoyl-KDO2-lipid IVA + Acyl-carrier protein (R12193, EC 2.3.1.-). Catalysed by Kdo2-lipid IVA lauroyltransferase/acyltransferase: AL1_11510.
- 3-Deoxy-D-manno-octulosonyl-lipid IV(A) + CMP-3-deoxy-D-manno-octulosonate <=> Di[3-deoxy-D-manno-octulosonyl]-lipid IV(A) + CMP (R06285, EC 2.4.99.13). Catalysed by 3-deoxy-D-manno-octulosonic-acid transferase: AL1_13050.
